Organism: Yimella lutea. Proteins placed by automatic annotation (unreviewed entries).

Other members. Genes: pafA (FB459_2318, A0A542EHJ5), prcB (FB459_2324, A0A542EHL1), prcA (FB459_2323, A0A542EHM9), pup (FB459_2325, A0A542EHX0)

Pathway: proteasomal Pup-dependent pathway (protein degradation) in Yimella lutea.
